# Vesicle trafficking > post-Golgi trafficking > target membrane fusion > membrane fusion complexes > Qb-type SNARE components > GOS-group component

Organism: Ceratophyllum demersum
Source: MapMan bin assignment (PLAZA 5.0)

Genes assigned to this bin (3):
- CDE02G4158
- CDE09G0219
- CDE11G0946

Identifier: 22.3.5.1.2.3
Parent bin: Vesicle trafficking > post-Golgi trafficking > target membrane fusion > membrane fusion complexes > Qb-type SNARE components
